A KEGG organism pathway
Organism: Vibrio diabolicus (Prokaryotes > Bacteria > other Gammaproteobacteria > Vibrio)
Projected from a reference pathway through KEGG orthologs, so not all of it need apply to this organism.

[Reaction sequence 1]
Step 1: 3-Phospho-D-glycerate => 3-Phosphonooxypyruvate. 3-Phospho-D-glycerate + NAD+ <=> 3-Phosphonooxypyruvate + NADH + H+ (R01513, EC 1.1.1.95). Catalysed by D-3-phosphoglycerate dehydrogenase / 2-oxoglutarate reductase: AL552_21670.
Step 2: 3-Phosphonooxypyruvate => O-Phospho-L-serine. O-Phospho-L-serine + 2-Oxoglutarate <=> 3-Phosphonooxypyruvate + L-Glutamate (R04173, EC 2.6.1.52). Catalysed by phosphoserine aminotransferase: AL552_14480.
Step 3: O-Phospho-L-serine => L-Serine. O-Phospho-L-serine + H2O <=> L-Serine + Orthophosphate (R00582, EC 3.1.3.3). Catalysed by phosphoserine phosphatase: serB (AL552_20790).

[Reaction sequence 2 (genes listed for only part of it)]
Step 1: Glycine => L-Serine. 5,10-Methylenetetrahydrofolate + Glycine + H2O <=> Tetrahydrofolate + L-Serine (R00945, EC 2.1.2.1). Catalysed by glycine hydroxymethyltransferase: glyA (AL552_06725), glyA (AL552_11870).
Step 2: L-Serine => Hydroxypyruvate. L-Serine + Glyoxylate <=> Hydroxypyruvate + Glycine (R00588, EC 2.6.1.45). Catalysed by alanine-glyoxylate transaminase / serine-glyoxylate transaminase / serine-pyruvate transaminase: AL552_22370.
Step 3: Hydroxypyruvate => D-Glycerate. D-Glycerate + NAD+ <=> Hydroxypyruvate + NADH + H+ (R01388, EC 1.1.1.29). Catalysed by glycerate dehydrogenase: AL552_22195.
Step 4: D-Glycerate => 2-Phospho-D-glycerate. Reaction R08572. No gene is listed for this step.
Step 5: 2-Phospho-D-glycerate <=> Phosphoenolpyruvate. 2-Phospho-D-glycerate <=> Phosphoenolpyruvate + H2O (R00658, EC 4.2.1.11). Catalysed by enolase 1/2/3: AL552_21500.
Step 6: Phosphoenolpyruvate => Oxaloacetate. Orthophosphate + Oxaloacetate <=> H2O + Phosphoenolpyruvate + CO2 (R00345, EC 4.1.1.31). Catalysed by phosphoenolpyruvate carboxylase: AL552_22655.
Step 7: Oxaloacetate => (S)-Malate. (S)-Malate + NAD+ <=> Oxaloacetate + NADH + H+ (R00342, EC 1.1.1.37). Catalysed by malate dehydrogenase: AL552_10040.
Step 8: (S)-Malate => L-Malyl-CoA. Reaction R01256. No gene is listed for this step.
Step 9: L-Malyl-CoA => Glyoxylate. Reaction R00473. No gene is listed for this step.
Step 10: Glyoxylate => Glycine. Reaction R00588 (AL552_22370), as in step 2 of reaction sequence 2.

[Reaction sequence 3 (genes listed for only part of it)]
Step 1: Formaldehyde => Glycerone. Reaction R01440. No gene is listed for this step.
Step 2: Glycerone => Glycerone phosphate. Reaction R01011. No gene is listed for this step.
Step 3: Glycerone phosphate <=> D-Fructose 1,6-bisphosphate. D-Fructose 1,6-bisphosphate <=> Glycerone phosphate + D-Glyceraldehyde 3-phosphate (R01068, EC 4.1.2.13). Catalysed by fructose-bisphosphate aldolase, class II: AL552_21700.
Step 4: D-Fructose 1,6-bisphosphate => D-Fructose 6-phosphate. D-Fructose 1,6-bisphosphate + H2O <=> D-Fructose 6-phosphate + Orthophosphate (R00762, EC 3.1.3.11). Catalysed by fructose-1,6-bisphosphatase II: glpX (AL552_09640); fructose-1,6-bisphosphatase I: AL552_09970.

[Further reactions]
  Acetate <=> Acetyl phosphate. ATP + Acetate <=> ADP + Acetyl phosphate (R00315, EC 2.7.2.1). Catalysed by acetate kinase: AL552_00185, AL552_19055.
  Acetate <=> Acetyl-CoA. ATP + Acetate + CoA <=> AMP + Diphosphate + Acetyl-CoA (R00235, EC 6.2.1.1). Catalysed by acetyl-CoA synthetase: acs (AL552_23255).
  (2R)-3-Sulfolactate => 3-Sulfopyruvate. (2R)-3-Sulfolactate + NAD+ <=> 3-Sulfopyruvate + NADH + H+ (R07136, EC 1.1.1.37). Catalysed by malate dehydrogenase: AL552_10040.
  D-Fructose 6-phosphate => D-Fructose 1,6-bisphosphate. ATP + D-Fructose 6-phosphate <=> ADP + D-Fructose 1,6-bisphosphate (R00756, EC 2.7.1.11). Catalysed by 6-phosphofructokinase 1: pfkA (AL552_23145).
  L-Serine => 5,10-Methylenetetrahydromethanopterin. L-Serine + 5,6,7,8-Tetrahydromethanopterin <=> 5,10-Methylenetetrahydromethanopterin + Glycine + H2O (R09099, EC 2.1.2.1). Catalysed by glycine hydroxymethyltransferase: glyA.
  2-Phospho-D-glycerate <=> 3-Phospho-D-glycerate (R01518, EC 5.4.2.12). Catalysed by 2,3-bisphosphoglycerate-independent phosphoglycerate mutase: AL552_23035.
  Formate => CO2. Formate + NAD+ <=> H+ + CO2 + NADH (R00519, EC 1.17.1.9). Catalysed by formate dehydrogenase major subunit: AL552_00985, AL552_16190; formate dehydrogenase iron-sulfur subunit: AL552_16185; formate dehydrogenase subunit gamma: AL552_16180.
  Pyruvate => Phosphoenolpyruvate. ATP + Pyruvate + H2O <=> AMP + Phosphoenolpyruvate + Orthophosphate (R00199, EC 2.7.9.2). Catalysed by pyruvate, water dikinase: AL552_04730.
  S-(Hydroxymethyl)glutathione => S-Formylglutathione. S-(Hydroxymethyl)glutathione + NAD+ <=> S-Formylglutathione + NADH + H+ (R06983, EC 1.1.1.284). Catalysed by S-(hydroxymethyl)glutathione dehydrogenase / alcohol dehydrogenase: AL552_02870.
  S-Formylglutathione => Formate. S-Formylglutathione + H2O <=> Formate + Glutathione (R00527, EC 3.1.2.12). Catalysed by S-formylglutathione hydrolase: fghA (AL552_02875).
  Methylamine => N-Methyl-L-glutamate. Methylamine + L-Glutamate <=> Ammonia + N-Methyl-L-glutamate (R01586, EC 2.1.1.21). Catalysed by methylamine---glutamate N-methyltransferase subunit C: AL552_06545.
  Trimethylamine N-oxide => Trimethylamine. Trimethylamine + 2 Ferricytochrome c + H2O <=> Trimethylamine N-oxide + 2 Ferrocytochrome c + 2 H+ (R02560, EC 1.7.2.3). Catalysed by trimethylamine-N-oxide reductase (cytochrome c): torA (AL552_14085); trimethylamine-N-oxide reductase (cytochrome c): AL552_02660.

[Other genes on the map]
  torC (AL552_14080): pentaheme c-type cytochrome TorC [K03532]
  AL552_13540: molecular chaperone TorD [K03533]
  AL552_02665: cytochrome C [K07821]

[Compounds on the reference map, across all species]
CO2; Pyruvate; Acetyl-CoA; Acetate; Oxaloacetate; Glycine; Glyoxylate; Formate; L-Serine; Formaldehyde; Phosphoenolpyruvate; L-Tyrosine; D-Fructose 6-phosphate; Tetrahydrofolate; Glycerone phosphate; D-Glyceraldehyde 3-phosphate; Methanol; 5,10-Methylenetetrahydrofolate; (S)-Malate; Hydroxypyruvate; Glycerone; 3-Phospho-D-glycerate; D-Ribulose 5-phosphate; Methylamine; Acetyl phosphate; D-Xylulose 5-phosphate; CO; D-Glycerate; 2-Oxoadipate; D-Fructose 1,6-bisphosphate; Tyramine; Dimethylamine; Trimethylamine; Sulfoacetaldehyde; 2-Phospho-D-glycerate; Methanofuran; Coenzyme F420; Formylmethanofuran; O-Phospho-L-serine; S-Formylglutathione; N-Methyl-L-glutamate; Reduced coenzyme F420; Trimethylamine N-oxide; 5,6,7,8-Tetrahydromethanopterin; 5-Formyl-5,6,7,8-tetrahydromethanopterin; Methane; 3-Phosphonooxypyruvate; Coenzyme M; 2-(Methylthio)ethanesulfonate; 5,10-Methenyltetrahydromethanopterin; L-Malyl-CoA; 5,10-Methylenetetrahydromethanopterin; 5-Methyl-5,6,7,8-tetrahydromethanopterin; Coenzyme B; 5-Amino-6-(1-D-ribitylamino)uracil; Coenzyme M 7-mercaptoheptanoylthreonine-phosphate heterodisulfide; 3-Sulfopyruvate; D-arabino-Hex-3-ulose 6-phosphate; (2R)-O-Phospho-3-sulfolactate; (2R)-3-Sulfolactate; S-(Hydroxymethyl)glutathione; (R)-(Homo)2-citrate; 2-Oxopimelate; 2-Oxosuberate; 7-Oxoheptanoic acid; 7-Mercaptoheptanoic acid; 7-Mercaptoheptanoylthreonine; (-)-threo-Iso(homo)2-citrate; (R)-(Homo)3-citrate; (-)-threo-Iso(homo)3-citrate; 5-Methyl-H4SPT; Tetrahydrosarcinapterin; Coenzyme F420-3; Coenzyme F420-1; Coenzyme F420-0; 7,8-Didemethyl-8-hydroxy-5-deazariboflavin; (2S)-Lactyl-2-diphospho-5'-guanosine; (2S)-2-Phospholactate; cis-(Homo)2-aconitate; cis-(Homo)3-aconitate; gamma-Glutamyltyramine; (5-Formylfuran-3-yl)methyl phosphate; [5-(Aminomethyl)furan-3-yl]methyl phosphate; [5-(Aminomethyl)furan-3-yl]methyl diphosphate; (4-{4-[2-(gamma-L-Glutamylamino)ethyl]phenoxymethyl}furan-2-yl)methanamine; 5-Amino-5-(4-hydroxybenzyl)-6-(D-ribitylimino)-5,6-dihydrouracil; Dehydro coenzyme F420-0; Enolpyruvoyl-2-diphospho-5'-guanosine

The pathway described above: Methane metabolism - Vibrio diabolicus
KEGG pathway vdb00680
Class: Metabolism > Energy metabolism

Methane is metabolized principally by methanotrophs and methanogens in the global carbon cycle. Methanotrophs consume methane as the only source of carbon, while methanogens produce methane as a metabolic byproduct. Methylotrophs, which are microorganisms that can obtain energy for growth by oxidizing one-carbon compounds, such as methanol and methane, are situated between methanotrophs and methanogens. Methanogens can obtain energy for growth by converting a limited number of substrates to methane under anaerobic conditions. Three types of methanogenic pathways are known: CO2 to methane, methanol to methane, and acetate to methane. Methanogens use 2-mercaptoethanesulfonate (CoM; coenzyme M) as the terminal methyl carrier in methanogenesis and have four enzymes for CoM biosynthesis. Coenzyme B-Coenzyme M heterodisulfide reductase (Hdr), requiring for the final reaction steps of methanogenic pathway, is divided into two types: cytoplasmic HdrABC in most methanogens and membrane-bound HdrED in Methanosarcina species. In methanotrophs and methyltrophs methane is oxidized to form formaldehyde, which is at the diverging point for further oxidation to CO2 for energy source and assimilation for biosynthesis. There are three pathways that convert formaldehyde to C2 or C3 compounds: serine pathway, ribulose monophosphate pathway, and xylulose monophosphate pathway. The first two pathways are found in prokaryotes and the third is found in yeast. As a special case of methylotrophs, various amines can be used as carbon sources in trimethylamine metabolism.

[Modules complete in this genome]
  Serine biosynthesis, glycerate-3P => serine (M00020)

[Related pathways]
  Glycolysis / Gluconeogenesis; Pentose phosphate pathway; Glycine, serine and threonine metabolism; Lysine biosynthesis; Glyoxylate and dicarboxylate metabolism; Other carbon fixation pathways; Riboflavin metabolism; Folate biosynthesis; Nitrogen metabolism; Sulfur metabolism
